One subsystem of 2686091.3 (emmamglass/ProbioticsAndWomensHealth), a genome-scale metabolic model of Virgibacillus ihumii: 22 reactions and 33 genes.
The model file names no subsystems; reactions are grouped by the subsystem or pathway that their identifiers have in BiGG, VMH, KEGG or MetaCyc, so a group may be only a fragment of its pathway.
Gene identifiers with a prefix, such as lao:AOX59_16695, appear to be sequence matches in KEGG and can belong to other species.

1. 3-Hydroxy-2-methylpropanoate:NAD+ oxidoreductase, EC 1.1.1.31, 1.1.1.35
   (2R)-3-hydroxy-2-methylpropanoate + NAD <-> (2S)-2-methyl-3-oxopropanoate + NADH + H+  (cytosol)
   Genes: lao:AOX59_16695 or rhj:HZY79_16025

2. Methylmalonate-Semialdehyde Dehydrogenase (Acylating), EC 1.2.1.27
   NAD + CoA + (2S)-2-methyl-3-oxopropanoate <-> NADH + CO2 + Propionyl-CoA  (cytosol)
   Genes: vil:CFK37_02895 or vne:CFK40_04550 or lao:AOX59_17365

3. Propionyl-Coa Carboxylase, EC 6.4.1.3
   ATP + Propionyl-CoA + H2CO3 -> D-methylmalonyl-CoA + ADP + Phosphate + H+  (cytosol)
   Genes: lao:AOX59_05020 or jme:EEW87_003765

4. Acetyl-Coa C-Acyltransferase, EC 2.3.1.16, 2.3.1.9
   2-Methylacetoacetyl-CoA + CoA <-> Acetyl-CoA + Propionyl-CoA  (cytosol)
   Genes: pln:Plano_0365 or lao:AOX59_00200

5. Valine Transaminase, EC 2.6.1.42, 2.6.1.6
   L-Valine + 2-Oxoglutarate <-> L-Glutamate + 3-Methyl-2-oxobutanoate  (cytosol)
   Genes: vil:CFK37_17180

6. Isoleucine Transaminase, EC 2.6.1.42
   L-Isoleucine + 2-Oxoglutarate <-> 3MOP + L-Glutamate  (cytosol)
   Genes: vil:CFK37_17180

7. BRANCHED-CHAINAMINOTRANSFERLEU-RXN, EC 2.6.1.42, 2.6.1.6, 2.6.1.67
   L-Leucine + 2-Oxoglutarate <-> 4MOP + L-Glutamate  (cytosol)
   Genes: vil:CFK37_17180

8. L-3-Amino-isobutanoate:2-oxoglutarate aminotransferase, EC 2.6.1.22
   2-Oxoglutarate + L-3-Amino-isobutyrate <-> L-Glutamate + 3-Oxo-2-methylpropanoate  (cytosol)
   Genes: lao:AOX59_17785

9. (S)-Methylmalonate semialdehyde:NAD+ oxidoreductase, EC 1.2.1.3
   3-Oxo-2-methylpropanoate + H2O + NAD <-> Methylmalonate + NADH + 2 H+  (cytosol)
   Genes: vil:CFK37_09310 or bha:BH0203 or lao:AOX59_13580 or lao:AOX59_17315 or hhd:HBHAL_2984

10. 3-methyl-2-oxobutanoate dehydrogenase, 4-Methyl-2-oxopentanoate transforming, EC 1.2.4.4
   TPP + H+ + 4MOP <-> 3-Methyl-1-hydroxybutyl-TPP + CO2  (cytosol)
   Genes: vhl:BME96_09310 or sta:STHERM_c19760 or vne:CFK40_10020

11. L-leucine:NAD+ oxidoreductase(deaminating), EC 1.4.1.9
   L-Leucine + H2O + NAD <-> 4MOP + NADH + NH3 + H+  (cytosol)
   Genes: vil:CFK37_14385

12. 3-methyl-2-oxobutanoate dehydrogenase, 3-Methyl-2-oxopentanoate transforming, EC 1.2.4.4
   TPP + H+ + 3MOP <-> 2-Methyl-1-hydroxybutyl-TPP + CO2  (cytosol)
   Genes: vhl:BME96_09310 or sta:STHERM_c19760 or vne:CFK40_10020

13. 3-methyl-2-oxobutanoate dehydrogenase, EC 1.2.4.4
   TPP + H+ + 3-Methyl-2-oxobutanoate <-> CO2 + 2-Methyl-1-hydroxypropyl-TPP  (cytosol)
   Genes: vhl:BME96_09310 or sta:STHERM_c19760 or vne:CFK40_10020

14. 3-methyl-2-oxobutanoate dehydrogenase, 2-Methyl-1-hydroxypropyl-ThPP transforming, EC 1.2.4.4
   2-Methyl-1-hydroxypropyl-TPP + Lipoamide <-> TPP + S-(2-Methylpropionyl)-dihydrolipoamide  (cytosol)
   Genes: vhl:BME96_09310 or sta:STHERM_c19760 or vne:CFK40_10020

15. Dihydrolipoyllysine-Residue (2-Methylpropanoyl)Transferase, Isobutyryl-Coa Forming, EC 2.3.1.168
   S-(2-Methylpropionyl)-dihydrolipoamide + CoA <-> Isobutyryl-CoA + Dihydrolipoamide  (cytosol)
   Genes: vne:CFK40_10025

16. L-Valine:NAD+ oxidoreductase(deaminating), EC 1.4.1.-, 1.4.1.23, 1.4.1.9
   H2O + NAD + L-Valine <-> NADH + NH3 + H+ + 3-Methyl-2-oxobutanoate  (cytosol)
   Genes: vil:CFK37_14385

17. (R)-Methylmalonyl-Coa Coa-Carbonylmutase, EC 5.4.99.2
   L-methylmalonyl-CoA <-> Succinyl-CoA  (cytosol)
   Genes: vil:CFK37_14425 or anx:ACH33_13000 or pfla:Pflav_041560

18. (S)-3-Hydroxyisobutyryl-CoA hydro-lyase, EC 4.2.1.17
   Methacrylyl-CoA + H2O <-> (S)-3-Hydroxyisobutyryl-CoA  (cytosol)
   Genes: dex:HWD60_13890 or vil:CFK37_07180

19. Unsaturated Acyl-Coa Hydratase, EC 4.2.1.17
   2-methyl-3-hydroxy-butyryl-CoA <-> Tiglyl-CoA + H2O  (cytosol)
   Genes: dex:HWD60_13890 or vil:CFK37_07180

20. Isovaleryl-Coa Dehydrogenase, EC 1.3.8.4, 1.3.99.10, 1.3.99.3
   FAD + Isovaleryl-CoA <-> FADH2 + Dimethylacryloyl-CoA  (cytosol)
   Genes: vhl:BME96_15930 or boz:DBV39_08730 or tmo:TMO_a0162 or pmar:B0X71_02390 or asg:FB03_05025 or sale:EPH95_03520

21. Enoyl-Coa Hydratase, 3-Hydroxyisovaleryl-Coa Forming, EC 4.2.1.17
   Dimethylacryloyl-CoA + H2O <-> 3-Hydroxyisovaleryl-CoA  (cytosol)
   Genes: dex:HWD60_13890 or vil:CFK37_07180

22. Methylglutaconyl-Coa Hydratase, EC 4.2.1.18
   HMG-CoA <-> 3-Methylglutaconyl-CoA + H2O  (cytosol)
   Genes: vil:CFK37_15265

Genes: lao:AOX59_16695, rhj:HZY79_16025, vil:CFK37_17180, vne:CFK40_10025, vil:CFK37_14425, anx:ACH33_13000, pfla:Pflav_041560, dex:HWD60_13890, vil:CFK37_07180, lao:AOX59_05020, jme:EEW87_003765, vil:CFK37_09310, bha:BH0203, lao:AOX59_13580, lao:AOX59_17315, hhd:HBHAL_2984, vhl:BME96_15930, boz:DBV39_08730, tmo:TMO_a0162, pmar:B0X71_02390, asg:FB03_05025, sale:EPH95_03520, vhl:BME96_09310, sta:STHERM_c19760, vne:CFK40_10020, vil:CFK37_02895, vne:CFK40_04550, lao:AOX59_17365, lao:AOX59_17785, vil:CFK37_14385, pln:Plano_0365, lao:AOX59_00200, vil:CFK37_15265

Subsystem: Valine, leucine and isoleucine degradation